spermine and spermidine degradation III

Organism: Prunus persica
Source: PpersicaCyc enzyme list, placed on PMN pathways by enzyme name (computationally predicted pathway/genome database)

Reaction steps:
1. spermine + dioxygen + H2O => spermidine + 3-aminopropanal + hydrogen peroxide (EC 1.5.3.17, 1.5.3.16; RXN-9015)
   enzyme: spermine oxidase, encoded by Prupe.2G020100, Prupe.2G208600, Prupe.1G356300, Prupe.4G188600, Prupe.3G013800, Prupe.7G209800, Prupe.3G179900, Prupe.1G370000
2. spermidine + dioxygen + H2O => putrescine + 3-aminopropanal + hydrogen peroxide (EC 1.5.3.17; RXN-12089)
   enzyme: spermidine oxidase, encoded by Prupe.2G020100, Prupe.2G208600, Prupe.1G356300, Prupe.4G188600, Prupe.3G013800, Prupe.7G209800, Prupe.3G179900, Prupe.1G370000

Genes (8): Prupe.2G020100, Prupe.2G208600, Prupe.1G356300, Prupe.4G188600, Prupe.3G013800, Prupe.7G209800, Prupe.3G179900, Prupe.1G370000

Identifier: PWY-6441
Synonyms: polyamine degradation III
Pathway class: Spermine and Spermidine Degradation
Evidence in the reference record: computational

Summary (from the reference record of this pathway):
General Background Polyamines are widespread in both prokaryotes and eukaryotes, with spermine, spermidine, and putrescine being the most abundant ones. Polyamines play important roles in cell growth and differentiation, in responses to abiotic stress such as potassium deficiency, osmotic shock, drought and salt stress, and in plant-pathogen interactions. In plants, polyamines can be degraded via two routes, the so-called terminal catabolic pathway and the back-conversion pathway. In both cases, H2O2 was produced as a by-product. In the terminal catabolic pathway, plant apoplastic polyamine oxidases (PAOs) oxidize spermine and spermidine to 1,3-diaminopropane, H2O2 and the corresponding aminoaldehydes. These compounds cannot be converted directly to other polyamines. Therefore, this route is referred to as the terminal catabolic pathway [PMID 16406305]. In the back-conversion pathway, polyamines are interconverted. The peroxisome-localized PAOs oxidize spermine to spermidine, and consequently oxidize spermidine to putrescine [PMID 18583528]. Putrescine can be further degraded by putrescine oxidase (see putrescine degradation IV). About This Pathway In the back-conversion pathway, unlike in mammals where acetyl-derivatives of spermine and spemidine are the best substrates of PAOs, the plant PAOs characterized so far act much better on spermine and/or spermidine than their acetyl-derivatives [PMID 18583528, 18703589, 16778015].
